Glycolate biosynthesis in Sphingomonas trueperi

Class: Organic acid metabolism. Proteins placed by automatic annotation (unreviewed entries).

Sub-pathway: glycolate from 2-phosphoglycolate
Step 1 of 1: phosphoglycolate phosphatase (EC 3.1.3.18). Genes: GGR89_001161 (A0A7X5XZU1)
  2-phosphoglycolate + H2O = glycolate + phosphate [RHEA:14369]
